Oxidative phosphorylation - Acidianus sulfidivorans
KEGG pathway asul00190
Organism: Acidianus sulfidivorans (Prokaryotes > Archaea > Thermoproteota > Acidianus)
Genes are placed on KEGG's reference pathway by orthology. The organism may not use every step.
Only part of this genome's gene assignments is listed here.
Class: Metabolism > Energy metabolism

[Reactions]
- Succinate + Quinone => Fumarate + Hydroquinone. Quinone + Succinate <=> Hydroquinone + Fumarate (R02164, EC 1.3.5.1). Catalysed by succinate dehydrogenase flavoprotein subunit: DFR86_03320; succinate dehydrogenase iron-sulfur subunit: DFR86_03315; succinate dehydrogenase cytochrome b subunit: DFR86_03310; succinate dehydrogenase subunit D: DFR86_03305.
- Ubiquinone + NADH + H+ => Ubiquinol + NAD+. Ubiquinone + NADH + H+ + 4 H+ <=> Ubiquinol + NAD+ + 4 H+ (R11945, EC 7.1.1.2). Catalysed by NADH-quinone oxidoreductase subunit A: DFR86_08760; NADH-quinone oxidoreductase subunit B: DFR86_05455; NADH-quinone oxidoreductase subunit H: nuoH (DFR86_08745); NADH-quinone oxidoreductase subunit I: nuoI (DFR86_08740); NADH-quinone oxidoreductase subunit K: nuoK (DFR86_08730); NADH-quinone oxidoreductase subunit N: nuoN (DFR86_08720).

[Other genes on the map]
- DFR86_11270: cytochrome ubiquinol oxidase subunit I [K00425; EC 7.1.1.7]
- DFR86_03180: inorganic diphosphatase [K01507; EC 3.6.1.1]
- DFR86_03425: plasma-membrane proton-efflux P-type ATPase [K01535; EC 7.1.2.1]
- DFR86_08660: hypothetical protein [K02121]
- DFR86_08635: V-type ATP synthase subunit K [K02124]
- DFR86_08220: protoheme IX farnesyltransferase [K02257; EC 2.5.1.141]
- DFR86_01295: cytochrome B6 [K24009; EC 7.1.1.4]
- DFR86_04800: hypothetical protein [K24009; EC 7.1.1.4]

[Modules complete in this genome]
- Succinate dehydrogenase, prokaryotes (M00149)
